Peptidyl-diphthamide biosynthesis in Microbotryum silenes-dioicae

Class: Protein modification. Proteins placed by automatic annotation (unreviewed entries).

Member: 2-(3-amino-3-carboxypropyl)histidine synthase (EC 2.5.1.108). Genes: BQ5605_C002g01253 (BQ5605_C002G01253, A0A2X0LYB8)
  L-histidyl-[translation elongation factor 2] + S-adenosyl-L-methionine = 2-[(3S)-amino-3-carboxypropyl]-L-histidyl-[translation elongation factor 2] + S-methyl-5'-thioadenosine + H(+) [RHEA:36783]
Member: diphthine methyl ester synthase (EC 2.1.1.314). Genes: BQ5605_C003g01952 (BQ5605_C003G01952, A0A2X0M4I8)
  2-[(3S)-amino-3-carboxypropyl]-L-histidyl-[translation elongation factor 2] + 4 S-adenosyl-L-methionine = diphthine methyl ester-[translation elongation factor 2] + 4 S-adenosyl-L-homocysteine + 3 H(+) [RHEA:42652]
Member. Genes: BQ5605_C002g01787 (BQ5605_C002G01787, A0A2X0MUJ0)
  [3Fe-4S](1+)-[protein] + Fe(2+)-[Dph3] = [3Fe-4S](0)-[protein] + Fe(3+)-[Dph3] [RHEA:71235]
  2 [3Fe-4S](0)-[protein] + 2 Fe(2+)-[Dph3] + NADH = 2 [4Fe-4S](1+)-[protein] + 2 [Dph3] + NAD(+) + H(+) [RHEA:71239]
Other members. Genes: BQ5605_C010g06187 (BQ5605_C010G06187, A0A2X0LVA5), BQ5605_C010g05915 (BQ5605_C010G05915, A0A2X0NSW6)
